One subsystem of AGORA2 Peptoniphilus phoceensis SIT15, a genome-scale metabolic model of Peptoniphilus phoceensis SIT15, version 2.01: 5 reactions and 3 genes.
Reactions are grouped by the subsystem they have in other AGORA2 strains.

reaction | equation | compartment | EC | gene rule | PMID
adenosylmethionine-8-amino-7-oxononanoate transaminase | 8-Amino-7-oxononanoate + S-Adenosyl-L-methionine <=> S-Adenosyl-4-methylthio-2-oxobutanoate + 7,8-Diaminononanoate | cytoplasm | 2.6.1.62 | BN3657_RS04310 | -
dethiobiotin synthase | ATP + CO2 + 7,8-Diaminononanoate => ADP + Dethiobiotin + 3 H+ + phosphate | cytoplasm | 6.3.3.3 | BN3657_RS04305 | -
biotin-[acetyl-CoA-carboxylase] ligase, irreversible | Biotinyl-5-AMP + Diphosphate => ATP + Biotin + H+ | cytoplasm | 6.2.1.11, 6.3.4.9, 6.3.4.10, 6.3.4.11, 6.3.4.15 | BN3657_RS04410 | -
Holocarboxylase Synthestase (Biotin Protein Ligase) | Apocarboxylase (Lys residue) + Biotinyl-5-AMP => AMP + Holocarboxylase (biotin covalent bound to Lys residue of apoC) + H+ | cytoplasm | - | BN3657_RS04410 | -
biotin-carboxyl-carrier-protein:carbon-dioxide ligase (ADP-forming) | Holocarboxylase (biotin covalent bound to Lys residue of apoC) + ATP + Bicarbonate <=> ADP + Carboxybiotin-carboxyl-carrier protein + H+ + phosphate | cytoplasm | 6.3.4.14 | BN3657_RS04410 | -

Subsystem: Biotin metabolism